A KEGG organism pathway
Organism: Asparagus officinalis (garden asparagus) (Eukaryotes > Plants > Monocots > Asparagus family)
Projected from a reference pathway through KEGG orthologs, so not all of it need apply to this organism.
Only part of this genome's gene assignments is listed here.

Reactions
  1D-myo-Inositol 3-phosphate => myo-Inositol. 1D-myo-Inositol 3-phosphate + H2O <=> myo-Inositol + Orthophosphate (R01187, EC 3.1.3.25). Catalysed by myo-inositol-1(or 4)-monophosphatase: 109820163; inositol-phosphate phosphatase / L-galactose 1-phosphate phosphatase: 109820443, 109820444, 109834403; inositol-phosphate phosphatase / L-galactose 1-phosphate phosphatase / histidinol-phosphatase: 109828921, 109844836.
  myo-Inositol + CDP-diacylglycerol => 1-Phosphatidyl-D-myo-inositol. CDP-diacylglycerol + myo-Inositol <=> CMP + 1-Phosphatidyl-D-myo-inositol (R01802, EC 2.7.8.11). Catalysed by CDP-diacylglycerol--inositol 3-phosphatidyltransferase: 109819819, 109834305.
  1-Phosphatidyl-D-myo-inositol => 1,2-Diacyl-sn-glycerol + Inositol 1-phosphate. 1-Phosphatidyl-D-myo-inositol + H2O <=> Inositol 1-phosphate + 1,2-Diacyl-sn-glycerol (R03332, EC 3.1.4.11). Catalysed by phosphatidylinositol phospholipase C, delta: 109821906, 109843208, 109847451, 109849041, 109849042, 109850451.
  Inositol 1-phosphate => myo-Inositol. Inositol 1-phosphate + H2O <=> myo-Inositol + Orthophosphate (R01185, EC 3.1.3.25). Catalysed by myo-inositol-1(or 4)-monophosphatase: 109820163; inositol-phosphate phosphatase / L-galactose 1-phosphate phosphatase: 109820443, 109820444, 109834403; inositol-phosphate phosphatase / L-galactose 1-phosphate phosphatase / histidinol-phosphatase: 109828921, 109844836.
  1,2-Diacyl-sn-glycerol => Phosphatidate. ATP + 1,2-Diacyl-sn-glycerol <=> ADP + Phosphatidate (R02240, EC 2.7.1.107). Catalysed by diacylglycerol kinase (ATP): 109828984, 109830169, 109834111, 109834469, 109840488, 109844430, 109846273, 109849197.
  Phosphatidate => CDP-diacylglycerol. CTP + Phosphatidate <=> Diphosphate + CDP-diacylglycerol (R01799, EC 2.7.7.41). Catalysed by phosphatidate cytidylyltransferase: 109821596, 109822447, 109830219.
  1-Phosphatidyl-D-myo-inositol => 1-Phosphatidyl-1D-myo-inositol 4-phosphate. ATP + 1-Phosphatidyl-D-myo-inositol <=> ADP + 1-Phosphatidyl-1D-myo-inositol 4-phosphate (R03361, EC 2.7.1.67). Catalysed by phosphatidylinositol 4-kinase A: 109833816; phosphatidylinositol 4-kinase B: 109824189.
  1-Phosphatidyl-1D-myo-inositol 4-phosphate => 1-Phosphatidyl-D-myo-inositol 4,5-bisphosphate. ATP + 1-Phosphatidyl-1D-myo-inositol 4-phosphate <=> ADP + 1-Phosphatidyl-D-myo-inositol 4,5-bisphosphate (R03469, EC 2.7.1.68). Catalysed by 1-phosphatidylinositol-4-phosphate 5-kinase: 109824929, 109831628, 109833679, 109836528, 109847167, 109847932, 109850382, 109850651.
  1-Phosphatidyl-D-myo-inositol 4,5-bisphosphate => D-myo-Inositol 1,4,5-trisphosphate + 1,2-Diacyl-sn-glycerol. 1-Phosphatidyl-D-myo-inositol 4,5-bisphosphate + H2O <=> D-myo-Inositol 1,4,5-trisphosphate + 1,2-Diacyl-sn-glycerol (R03435, EC 3.1.4.11). Catalysed by phosphatidylinositol phospholipase C, delta: 109821906, 109843208, 109847451, 109849041, 109849042, 109850451.
  1D-myo-Inositol 1,4-bisphosphate => myo-Inositol 4-phosphate. 1D-myo-Inositol 1,3,4-trisphosphate + H2O <=> D-myo-Inositol 3,4-bisphosphate + Orthophosphate (R03427, EC 3.1.3.57). Catalysed by 3'(2'), 5'-bisphosphate nucleotidase / inositol polyphosphate 1-phosphatase: 109824316.
  myo-Inositol 4-phosphate => myo-Inositol. myo-Inositol 4-phosphate + H2O <=> myo-Inositol + Orthophosphate (R01186, EC 3.1.3.25). Catalysed by myo-inositol-1(or 4)-monophosphatase: 109820163; inositol-phosphate phosphatase / L-galactose 1-phosphate phosphatase: 109820443, 109820444, 109834403; inositol-phosphate phosphatase / L-galactose 1-phosphate phosphatase / histidinol-phosphatase: 109828921, 109844836.
  1D-myo-Inositol 1,3,4-trisphosphate => D-myo-Inositol 3,4-bisphosphate. 1D-myo-Inositol 1,4-bisphosphate + H2O <=> myo-Inositol 4-phosphate + Orthophosphate (R03393, EC 3.1.3.57). Catalysed by 3'(2'), 5'-bisphosphate nucleotidase / inositol polyphosphate 1-phosphatase: 109824316.
  1D-myo-Inositol 1,3,4-trisphosphate => 1D-myo-Inositol 1,3,4,6-tetrakisphosphate. ATP + 1D-myo-Inositol 1,3,4-trisphosphate <=> ADP + 1D-myo-Inositol 1,3,4,6-tetrakisphosphate (R03429, EC 2.7.1.159). Catalysed by inositol-1,3,4-trisphosphate 5/6-kinase / inositol-tetrakisphosphate 1-kinase: 109822557, 109825073, 109834328.
  1D-myo-Inositol 1,3,4,5,6-pentakisphosphate => Phytic acid. Phytic acid + ADP <=> 1D-myo-Inositol 1,3,4,5,6-pentakisphosphate + ATP (R05202, EC 2.7.1.158). Catalysed by inositol-pentakisphosphate 2-kinase: 109830592.
  Phytic acid => 1-Diphosinositol pentakisphosphate. ATP + Phytic acid <=> ADP + 1-Diphosinositol pentakisphosphate (R05799, EC 2.7.4.24). Catalysed by inositol-hexakisphosphate/diphosphoinositol-pentakisphosphate 1-kinase: 109833738, 109848517.
  5-PP-InsP5 => 1D-myo-Inositol 1,5-bis(diphosphate) 2,3,4,6-tetrakisphosphate. ATP + 5-PP-InsP5 <=> ADP + 1D-myo-Inositol 1,5-bis(diphosphate) 2,3,4,6-tetrakisphosphate (R08964, EC 2.7.4.24). Catalysed by inositol-hexakisphosphate/diphosphoinositol-pentakisphosphate 1-kinase: 109833738, 109848517.
  1-Phosphatidyl-1D-myo-inositol 3-phosphate => 1-Phosphatidyl-D-myo-inositol. 1-Phosphatidyl-1D-myo-inositol 3-phosphate + H2O <=> 1-Phosphatidyl-D-myo-inositol + Orthophosphate (R03363, EC 3.1.3.67). Catalysed by phosphatidylinositol-3,4,5-trisphosphate 3-phosphatase and dual-specificity protein phosphatase PTEN: 109819434, 109822082, 109849349.
  1-Phosphatidyl-D-myo-inositol => 1-Phosphatidyl-1D-myo-inositol 3-phosphate. ATP + 1-Phosphatidyl-D-myo-inositol <=> ADP + 1-Phosphatidyl-1D-myo-inositol 3-phosphate (R03362, EC 2.7.1.137). Catalysed by phosphatidylinositol 3-kinase: 109844443.
  1-Phosphatidyl-1D-myo-inositol 3-phosphate => 1-Phosphatidyl-1D-myo-inositol 3,5-bisphosphate. ATP + 1-Phosphatidyl-1D-myo-inositol 3-phosphate <=> ADP + 1-Phosphatidyl-1D-myo-inositol 3,5-bisphosphate (R05802, EC 2.7.1.150). Catalysed by 1-phosphatidylinositol-3-phosphate 5-kinase: 109823245, 109833654, 109837952, 109844377, 109845130.
  1-Phosphatidyl-1D-myo-inositol 3,5-bisphosphate => 1-Phosphatidyl-1D-myo-inositol 5-phosphate. 1-Phosphatidyl-1D-myo-inositol 3,5-bisphosphate + H2O <=> 1-Phosphatidyl-1D-myo-inositol 5-phosphate + Orthophosphate (R10928, EC 3.1.3.95). Catalysed by myotubularin-related protein 1/2: 109830447.
  Phosphatidylinositol-3,4,5-trisphosphate => 1-Phosphatidyl-D-myo-inositol 4,5-bisphosphate. Phosphatidylinositol-3,4,5-trisphosphate + H2O <=> 1-Phosphatidyl-D-myo-inositol 4,5-bisphosphate + Orthophosphate (R04513, EC 3.1.3.67). Catalysed by phosphatidylinositol-3,4,5-trisphosphate 3-phosphatase and dual-specificity protein phosphatase PTEN: 109819434, 109822082, 109849349.
  1-Phosphatidyl-1D-myo-inositol 4-phosphate => 1,2-Diacyl-sn-glycerol + 1D-myo-Inositol 1,4-bisphosphate. 1-Phosphatidyl-1D-myo-inositol 4-phosphate + H2O <=> 1D-myo-Inositol 1,4-bisphosphate + 1,2-Diacyl-sn-glycerol (R10952, EC 3.1.4.11). Catalysed by phosphatidylinositol phospholipase C, delta: 109821906, 109843208, 109847451, 109849041, 109849042, 109850451.
  1-Phosphatidyl-1D-myo-inositol 4-phosphate => 1-Phosphatidyl-D-myo-inositol. 1-Phosphatidyl-1D-myo-inositol 4-phosphate + H2O <=> 1-Phosphatidyl-D-myo-inositol + Orthophosphate (R11680, EC 3.1.3.-). Catalysed by phosphatidylinositol 4-phosphatase: 109825140.
  1-Phosphatidyl-D-myo-inositol => 1-Phosphatidyl-1D-myo-inositol 5-phosphate. ATP + 1-Phosphatidyl-D-myo-inositol <=> ADP + 1-Phosphatidyl-1D-myo-inositol 5-phosphate (R10951, EC 2.7.1.150). Catalysed by 1-phosphatidylinositol-3-phosphate 5-kinase: 109823245, 109833654, 109837952, 109844377, 109845130.

Other genes on the map
  109822109: calmodulin-7 [K02183]
  109831731: calmodulin-7 [K02183]
  109834634: calmodulin-like protein 12 [K02183]
  109848195: calmodulin-7 [K02183]
  109848581: calmodulin-like [K02183]
  109849177: probable calcium-binding protein CML30 [K02183]

This pathway is Phosphatidylinositol signaling system - Asparagus officinalis (garden asparagus).
KEGG pathway aof04070
Class: Environmental Information Processing > Signal transduction
